A KEGG organism pathway
Organism: Myroides sp. A21 (Prokaryotes > Bacteria > Bacteroidota > Myroides)
The steps and any description are KEGG's general ones. This genome's genes are matched to them by orthology.

## Genes
- MYRA21_0488: DNA polymerase III, epsilon subunit and related 3'-5' exonuclease [K02342; EC 2.7.7.7]
- MYRA21_3168: Exonuclease [K02342; EC 2.7.7.7]
- MYRA21_3220: exonuclease, DNA polymerase III, epsilon subunit family [K02342; EC 2.7.7.7]
- polC (MYRA21_1489): DNA-directed DNA polymerase III [K02337; EC 2.7.7.7]
- MYRA21_2446: DNA polymerase III, subunit gamma and tau [K02343; EC 2.7.7.7]
- dnaX (MYRA21_1193): DNA polymerase III, delta subunit [K02341; EC 2.7.7.7]
- MYRA21_2771: DNA polymerase III, delta subunit [K02340; EC 2.7.7.7]
- dnaN (MYRA21_2756): DNA polymerase III, beta subunit [K02338; EC 2.7.7.7]
- dnaC (MYRA21_0296): replicative DNA helicase [K02314; EC 5.6.2.3]
- dnaG (MYRA21_0930): DNA primase, catalytic core [K02316; EC 2.7.7.101]
- MYRA21_0857: Protein of unknown function DUF3127 [K03111]
- ssb (MYRA21_1280): single stranded DNA-binding protein [K03111]
- ssb (MYRA21_1678): single stranded DNA-binding protein [K03111]
- rnhA (MYRA21_0996): Ribonuclease HI [K03469; EC 3.1.26.4]
- MYRA21_3428: hypothetical protein [K03469; EC 3.1.26.4]
- rnhB (MYRA21_0724): RNase HII [K03470; EC 3.1.26.4]
- polA (MYRA21_0838): DNA polymerase I [K02335; EC 2.7.7.7]
- ligA (MYRA21_0417): DNA ligase, NAD-dependent [K01972; EC 6.5.1.2]

This pathway is DNA replication - Myroides sp. A21.
KEGG pathway myr03030
Class: Genetic Information Processing > Replication and repair
